Organism: Patiriisocius marinus. Proteins placed by automatic annotation (unreviewed entries).

Member: pyruvate, water dikinase (EC 2.7.9.2). Genes: ULMA_19910 (A0A5J4J217)
  pyruvate + ATP + H2O = phosphoenolpyruvate + AMP + phosphate + 2 H(+) [RHEA:11364]
Member: glucose-6-phosphate isomerase (EC 5.3.1.9). Genes: pgi (ULMA_15340, A0A5J4IWX3)
  alpha-D-glucose 6-phosphate = beta-D-fructose 6-phosphate [RHEA:11816]
Member: triose-phosphate isomerase (EC 5.3.1.1). Genes: tpiA (ULMA_17450, A0A5J4J589)
  D-glyceraldehyde 3-phosphate = dihydroxyacetone phosphate [RHEA:18585]
Member: phosphoenolpyruvate carboxykinase (ATP) (EC 4.1.1.49). Genes: pckA1 (ULMA_24740, A0A5J4IZG2)
  oxaloacetate + ATP = phosphoenolpyruvate + ADP + CO2 [RHEA:18617]
Member: pyruvate carboxylase (EC 6.4.1.1). Genes: pyc (ULMA_04670, A0A5J4IMC1)
  hydrogencarbonate + pyruvate + ATP = oxaloacetate + ADP + phosphate + H(+) [RHEA:20844]

Pathway: gluconeogenesis (carbohydrate biosynthesis) in Patiriisocius marinus.
